Organism: Rattus norvegicus (translated from human by orthology)
Evidence: text mining, prediction, high-throughput screens or automatic expansion of pathway diagrams; not curated as such by hand

Text-mined or predicted regulation:
1. Runx1 regulates transcription of [this gene product] [PAZAR, DoRothEA confidence D; PMID 20019798]
2. Transcription factors without a cited paper, each regulates transcription of [this gene product]: A0A8I5ZMQ8, A6IHU9, Egr1, Esr1, Foxa1, Gata2, Prdm14, Tp53 [PAZAR, DoRothEA confidence D]; A0A8I6AEB9, A6ILF7, Lef1 [ReMap, DoRothEA confidence D]; Tal1 [ARACNe-GTEx, PAZAR, DoRothEA confidence D]

Target: Prex2
Identifier: A0A0G2KA11